Molybdopterin biosynthesis in Lentzea fradiae

Class: Cofactor biosynthesis. Proteins placed by automatic annotation (unreviewed entries).

Member: molybdopterin molybdotransferase (EC 2.10.1.1). Genes: SAMN05216553_111294 (A0A1G7X6C2), SAMN05216553_114119 (A0A1G7YS63)
  adenylyl-molybdopterin + molybdate = Mo-molybdopterin + AMP + H(+) [RHEA:35047]
Member: GTP 3',8-cyclase (EC 4.1.99.22). Genes: moaA (SAMN05216553_114171, A0A1G7YV78)
  GTP + AH2 + S-adenosyl-L-methionine = (8S)-3',8-cyclo-7,8-dihydroguanosine 5'-triphosphate + 5'-deoxyadenosine + L-methionine + A + H(+) [RHEA:49576]
Member: cyclic pyranopterin monophosphate synthase (EC 4.6.1.17). Genes: moaC (SAMN05216553_114165, A0A1G7YVP6)
  (8S)-3',8-cyclo-7,8-dihydroguanosine 5'-triphosphate = cyclic pyranopterin phosphate + diphosphate [RHEA:49580]
Other members. Genes: SAMN05216553_114166 (A0A1G7YUR6)
